Glyoxylate and dicarboxylate metabolism - Paenibacillus crassostreae
KEGG pathway pcx00630
Organism: Paenibacillus crassostreae (Prokaryotes > Bacteria > Bacilli > Paenibacillus)
The steps and any description are KEGG's general ones. This genome's genes are matched to them by orthology.
Only part of this genome's gene assignments is listed here.
Class: Metabolism > Carbohydrate metabolism

Glyoxylate cycle (module M00012, partly present)
Step 1: Acetyl-CoA + Oxaloacetate <=> Citrate. Citrate + CoA <=> Acetyl-CoA + H2O + Oxaloacetate (R00351, EC 2.3.3.1, 2.3.3.5). Catalysed by citrate synthase: LPB68_17880.
Step 2: Citrate <=> cis-Aconitate. Citrate <=> cis-Aconitate + H2O (R01325, EC 4.2.1.3). Catalysed by aconitate hydratase: LPB68_15955.
Step 3: cis-Aconitate <=> Isocitrate. Isocitrate <=> cis-Aconitate + H2O (R01900, EC 4.2.1.3). Catalysed by aconitate hydratase: LPB68_15955.
Step 4: Isocitrate => Glyoxylate. Reaction R00479.
Step 5: Acetyl-CoA + Glyoxylate => (S)-Malate. Reaction R00472 or R00473 then R10612.
Step 6: (S)-Malate <=> Oxaloacetate. (S)-Malate + NAD+ <=> Oxaloacetate + NADH + H+ (R00342, EC 1.1.1.37). Catalysed by malate dehydrogenase: LPB68_17890.

Further reactions
2-Phosphoglycolate => Glycolate. 2-Phosphoglycolate + H2O <=> Glycolate + Orthophosphate (R01334, EC 3.1.3.18). Catalysed by phosphoglycolate phosphatase: LPB68_09205, LPB68_10555, LPB68_19350.
Hydrogen peroxide => Oxygen. 2 Hydrogen peroxide <=> Oxygen + 2 H2O (R00009, EC 1.11.1.6). Catalysed by catalase: LPB68_17110, LPB68_18890.
Glycine => L-Serine. 5,10-Methylenetetrahydrofolate + Glycine + H2O <=> Tetrahydrofolate + L-Serine (R00945, EC 2.1.2.1). Catalysed by glycine hydroxymethyltransferase: LPB68_13915.
Hydroxypyruvate => D-Glycerate. D-Glycerate + NAD+ <=> Hydroxypyruvate + NADH + H+ (R01388, EC 1.1.1.26). Catalysed by glyoxylate reductase: LPB68_13020.
Glycine => Ammonia. Glycine + Tetrahydrofolate + NAD+ <=> 5,10-Methylenetetrahydrofolate + Ammonia + CO2 + NADH + H+ (R01221, EC 1.4.1.27). Catalysed by dihydrolipoyl dehydrogenase: LPB68_01975, LPB68_03930.
Glycolate <=> Glyoxylate. Glycolate + NAD+ <=> Glyoxylate + NADH + H+ (R00717, EC 1.1.1.26). Catalysed by glyoxylate reductase: LPB68_13020.
L-Glutamate => L-Glutamine. ATP + L-Glutamate + Ammonia <=> ADP + Orthophosphate + L-Glutamine (R00253, EC 6.3.1.2). Catalysed by glutamine synthetase: LPB68_02170, LPB68_07370.
D-Glycerate => 2-Phospho-D-glycerate. D-Glycerate + ATP <=> 2-Phospho-D-glycerate + ADP (R08572, EC 2.7.1.165). Catalysed by glycerate 2-kinase: LPB68_12680.
Acetate => Acetyl-CoA. ATP + Acetate + CoA <=> AMP + Diphosphate + Acetyl-CoA (R00235, EC 6.2.1.1). Catalysed by acetyl-CoA synthetase: LPB68_04575.
4-Hydroxy-2-oxoglutarate <=> Pyruvate + Glyoxylate (R00470, EC 4.1.3.42). Catalysed by 2-dehydro-3-deoxyphosphogluconate aldolase / (4S)-4-hydroxy-2-oxoglutarate aldolase: LPB68_06145, LPB68_08365.
N-Formylderivatives => Formate. 10-Formyltetrahydrofolate + H2O <=> Formate + Tetrahydrofolate (R00944, EC 3.5.1.10). Catalysed by formyltetrahydrofolate deformylase: LPB68_08085.
